A KEGG organism pathway
Organism: Allofrancisella inopinata (Prokaryotes > Bacteria > other Gammaproteobacteria > Allofrancisella)
Genes are placed on KEGG's reference pathway by orthology. The organism may not use every step.

## Reaction sequence 1
1. 3-Phospho-D-glycerate => 3-Phosphonooxypyruvate. 3-Phospho-D-glycerate + NAD+ <=> 3-Phosphonooxypyruvate + NADH + H+ (R01513, EC 1.1.1.95). Catalysed by D-3-phosphoglycerate dehydrogenase / 2-oxoglutarate reductase: serA (E4K63_04735).
2. 3-Phosphonooxypyruvate => O-Phospho-L-serine. O-Phospho-L-serine + 2-Oxoglutarate <=> 3-Phosphonooxypyruvate + L-Glutamate (R04173, EC 2.6.1.52). Catalysed by phosphoserine aminotransferase: serC (E4K63_04935).
3. O-Phospho-L-serine => L-Serine. O-Phospho-L-serine + H2O <=> L-Serine + Orthophosphate (R00582, EC 3.1.3.3). Catalysed by phosphoserine phosphatase: E4K63_05275.

## Further reactions
- Glycine => L-Serine. 5,10-Methylenetetrahydrofolate + Glycine + H2O <=> Tetrahydrofolate + L-Serine (R00945, EC 2.1.2.1). Catalysed by glycine hydroxymethyltransferase: E4K63_05000.
- 2-Phospho-D-glycerate <=> Phosphoenolpyruvate. 2-Phospho-D-glycerate <=> Phosphoenolpyruvate + H2O (R00658, EC 4.2.1.11). Catalysed by enolase 1/2/3: E4K63_02760.
- Oxaloacetate => (S)-Malate. (S)-Malate + NAD+ <=> Oxaloacetate + NADH + H+ (R00342, EC 1.1.1.37). Catalysed by malate dehydrogenase: mdh (E4K63_03580).
- Acetate <=> Acetyl phosphate. ATP + Acetate <=> ADP + Acetyl phosphate (R00315, EC 2.7.2.1). Catalysed by acetate kinase: E4K63_07500.
- Acetyl phosphate <=> Acetyl-CoA. Acetyl-CoA + Orthophosphate <=> CoA + Acetyl phosphate (R00230, EC 2.3.1.8). Catalysed by phosphate acetyltransferase: E4K63_07505.
- Acetate <=> Acetyl-CoA. ATP + Acetate + CoA <=> AMP + Diphosphate + Acetyl-CoA (R00235, EC 6.2.1.1). Catalysed by acetyl-CoA synthetase: acs (E4K63_04850).
- (2R)-3-Sulfolactate => 3-Sulfopyruvate. (2R)-3-Sulfolactate + NAD+ <=> 3-Sulfopyruvate + NADH + H+ (R07136, EC 1.1.1.37). Catalysed by malate dehydrogenase: mdh.
- Glycerone phosphate <=> D-Fructose 1,6-bisphosphate. D-Fructose 1,6-bisphosphate <=> Glycerone phosphate + D-Glyceraldehyde 3-phosphate (R01068, EC 4.1.2.13). Catalysed by fructose-bisphosphate aldolase, class II: E4K63_02015.
- D-Fructose 1,6-bisphosphate => D-Fructose 6-phosphate. D-Fructose 1,6-bisphosphate + H2O <=> D-Fructose 6-phosphate + Orthophosphate (R00762, EC 3.1.3.11). Catalysed by fructose-1,6-bisphosphatase II: glpX (E4K63_06910).
- L-Serine => 5,10-Methylenetetrahydromethanopterin. L-Serine + 5,6,7,8-Tetrahydromethanopterin <=> 5,10-Methylenetetrahydromethanopterin + Glycine + H2O (R09099, EC 2.1.2.1). Catalysed by glycine hydroxymethyltransferase: E4K63_05000.
- 2-Phospho-D-glycerate <=> 3-Phospho-D-glycerate (R01518, EC 5.4.2.12). Catalysed by 2,3-bisphosphoglycerate-independent phosphoglycerate mutase: E4K63_05430.

This pathway is Methane metabolism - Allofrancisella inopinata.
KEGG pathway aii00680
Class: Metabolism > Energy metabolism

Methane is metabolized principally by methanotrophs and methanogens in the global carbon cycle. Methanotrophs consume methane as the only source of carbon, while methanogens produce methane as a metabolic byproduct. Methylotrophs, which are microorganisms that can obtain energy for growth by oxidizing one-carbon compounds, such as methanol and methane, are situated between methanotrophs and methanogens. Methanogens can obtain energy for growth by converting a limited number of substrates to methane under anaerobic conditions. Three types of methanogenic pathways are known: CO2 to methane, methanol to methane, and acetate to methane. Methanogens use 2-mercaptoethanesulfonate (CoM; coenzyme M) as the terminal methyl carrier in methanogenesis and have four enzymes for CoM biosynthesis. Coenzyme B-Coenzyme M heterodisulfide reductase (Hdr), requiring for the final reaction steps of methanogenic pathway, is divided into two types: cytoplasmic HdrABC in most methanogens and membrane-bound HdrED in Methanosarcina species. In methanotrophs and methyltrophs methane is oxidized to form formaldehyde, which is at the diverging point for further oxidation to CO2 for energy source and assimilation for biosynthesis. There are three pathways that convert formaldehyde to C2 or C3 compounds: serine pathway, ribulose monophosphate pathway, and xylulose monophosphate pathway. The first two pathways are found in prokaryotes and the third is found in yeast. As a special case of methylotrophs, various amines can be used as carbon sources in trimethylamine metabolism.

## Modules complete in this genome
- Serine biosynthesis, glycerate-3P => serine (M00020)
